# Pou4f2
Organism: Mus musculus (translated from human by orthology)
Evidence: text mining, prediction, high-throughput screens or automatic expansion of pathway diagrams; not curated as such by hand
Identifier: Q63934
Protein name: POU domain, class 4, transcription factor 2

Text-mined or predicted regulation:
- Pou4f1 (POU domain, class 4, transcription factor 1) induces transcription of Pou4f2 [ExTRI, GEREDB; PMID 11172005, 8876243]
- Isl1 (Insulin gene enhancer protein ISL-1) induces transcription of Pou4f2 [GEREDB; PMID 18460603]
- Msx2 (Homeobox protein MSX-2) represses transcription of Pou4f2 [GEREDB; PMID 20394734]
- Ncor1 induces transcription of Pou4f2 [ExTRI; PMID 9702189]
- Wt1 induces transcription of Pou4f2 [ExTRI, GEREDB; PMID 12609742]
- Transcription factors without a cited paper, each regulates transcription of Pou4f2: Ctbp2 [ENCODE-proximal]; Egr1, Prdm14 [PAZAR, DoRothEA confidence D]; Esr2, Pcgf2 [ReMap, DoRothEA confidence D]